# Aminoacyl-tRNA biosynthesis - Streptomyces violaceusniger
KEGG pathway svl00970
Organism: Streptomyces violaceusniger (Prokaryotes > Bacteria > Actinomycetota > Streptomyces)
Genes are placed on KEGG's reference pathway by orthology. The organism may not use every step.
Class: Genetic Information Processing > Translation

## Reactions
  L-Tyrosine => L-Tyrosyl-tRNA(Tyr). ATP + L-Tyrosine + tRNA(Tyr) <=> AMP + Diphosphate + L-Tyrosyl-tRNA(Tyr) (R02918, EC 6.1.1.1). Catalysed by tyrosyl-tRNA synthetase: Strvi_6905.
  L-Alanine => L-Alanyl-tRNA. ATP + L-Alanine + tRNA(Ala) <=> AMP + Diphosphate + L-Alanyl-tRNA (R03038, EC 6.1.1.7). Catalysed by alanyl-tRNA synthetase: Strvi_3050.
  L-Arginine => L-Arginyl-tRNA(Arg). ATP + L-Arginine + tRNA(Arg) <=> AMP + Diphosphate + L-Arginyl-tRNA(Arg) (R03646, EC 6.1.1.19). Catalysed by arginyl-tRNA synthetase: Strvi_0712, Strvi_1659.
  L-Asparaginyl-tRNA(Asn) => L-Aspartyl-tRNA(Asn). L-Asparaginyl-tRNA(Asn) + L-Glutamate + Orthophosphate + ADP <=> L-Aspartyl-tRNA(Asn) + L-Glutamine + ATP + H2O (R04212, EC 6.3.5.6). Catalysed by aspartyl-tRNA(Asn)/glutamyl-tRNA(Gln) amidotransferase subunit A: Strvi_1853, Strvi_4859, Strvi_6089, Strvi_8172; aspartyl-tRNA(Asn)/glutamyl-tRNA(Gln) amidotransferase subunit B: Strvi_1855; aspartyl-tRNA(Asn)/glutamyl-tRNA(Gln) amidotransferase subunit C: Strvi_1852.
  L-Cysteine => L-Cysteinyl-tRNA(Cys). ATP + L-Cysteine + tRNA(Cys) <=> AMP + Diphosphate + L-Cysteinyl-tRNA(Cys) (R03650, EC 6.1.1.16). Catalysed by cysteinyl-tRNA synthetase: Strvi_8819.
  Glutaminyl-tRNA => L-Glutamyl-tRNA(Gln). Glutaminyl-tRNA + L-Glutamate + Orthophosphate + ADP <=> L-Glutamyl-tRNA(Gln) + L-Glutamine + ATP + H2O (R03905, EC 6.3.5.7). Catalysed by aspartyl-tRNA(Asn)/glutamyl-tRNA(Gln) amidotransferase subunit A: Strvi_1853, Strvi_4859, Strvi_6089, Strvi_8172; aspartyl-tRNA(Asn)/glutamyl-tRNA(Gln) amidotransferase subunit B: Strvi_1855; aspartyl-tRNA(Asn)/glutamyl-tRNA(Gln) amidotransferase subunit C: Strvi_1852.
  Glycine => Glycyl-tRNA(Gly). ATP + Glycine + tRNA(Gly) <=> AMP + Diphosphate + Glycyl-tRNA(Gly) (R03654, EC 6.1.1.14). Catalysed by glycyl-tRNA synthetase: Strvi_7783.
  L-Histidine => L-Histidyl-tRNA(His). ATP + L-Histidine + tRNA(His) <=> AMP + Diphosphate + L-Histidyl-tRNA(His) (R03655, EC 6.1.1.21). Catalysed by histidyl-tRNA synthetase: Strvi_3039.
  L-Isoleucine => L-Isoleucyl-tRNA(Ile). ATP + L-Isoleucine + tRNA(Ile) <=> AMP + Diphosphate + L-Isoleucyl-tRNA(Ile) (R03656, EC 6.1.1.5). Catalysed by isoleucyl-tRNA synthetase: Strvi_7157.
  L-Leucine => L-Leucyl-tRNA. ATP + L-Leucine + tRNA(Leu) <=> AMP + Diphosphate + L-Leucyl-tRNA (R03657, EC 6.1.1.4). Catalysed by leucyl-tRNA synthetase: Strvi_7871.
  L-Lysine => L-Lysyl-tRNA. ATP + L-Lysine + tRNA(Lys) <=> AMP + Diphosphate + L-Lysyl-tRNA (R03658, EC 6.1.1.6). Catalysed by lysyl-tRNA synthetase, class I: Strvi_0713; lysyl-tRNA synthetase, class II: Strvi_8895.
  L-Methionine => L-Methionyl-tRNA. ATP + L-Methionine + tRNA(Met) <=> AMP + Diphosphate + L-Methionyl-tRNA (R03659, EC 6.1.1.10). Catalysed by methionyl-tRNA synthetase: Strvi_0336.
  L-Methionyl-tRNA + 10-Formyltetrahydrofolate <=> Tetrahydrofolate + N-Formylmethionyl-tRNA (R03940, EC 2.1.2.9). Catalysed by methionyl-tRNA formyltransferase: Strvi_3077.
  L-Phenylalanine => L-Phenylalanyl-tRNA(Phe). ATP + L-Phenylalanine + tRNA(Phe) <=> AMP + Diphosphate + L-Phenylalanyl-tRNA(Phe) (R03660, EC 6.1.1.20). Catalysed by phenylalanyl-tRNA synthetase alpha chain: Strvi_2911; phenylalanyl-tRNA synthetase beta chain: Strvi_2912.
  L-Proline => L-Prolyl-tRNA(Pro). ATP + L-Proline + tRNA(Pro) <=> AMP + Diphosphate + L-Prolyl-tRNA(Pro) (R03661, EC 6.1.1.15). Catalysed by prolyl-tRNA synthetase: Strvi_1945, Strvi_2026.
  L-Serine => L-Seryl-tRNA(Ser). ATP + L-Serine + tRNA(Ser) <=> AMP + Diphosphate + L-Seryl-tRNA(Ser) (R03662, EC 6.1.1.11). Catalysed by seryl-tRNA synthetase: Strvi_9154.
  L-Threonine => L-Threonyl-tRNA(Thr). ATP + L-Threonine + tRNA(Thr) <=> AMP + Diphosphate + L-Threonyl-tRNA(Thr) (R03663, EC 6.1.1.3). Catalysed by threonyl-tRNA synthetase: Strvi_3017, Strvi_7445.
  L-Tryptophan => L-Tryptophanyl-tRNA(Trp). ATP + L-Tryptophan + tRNA(Trp) <=> AMP + Diphosphate + L-Tryptophanyl-tRNA(Trp) (R03664, EC 6.1.1.2). Catalysed by tryptophanyl-tRNA synthetase: Strvi_0690, Strvi_8625.
  L-Valine => L-Valyl-tRNA(Val). ATP + L-Valine + tRNA(Val) <=> AMP + Diphosphate + L-Valyl-tRNA(Val) (R03665, EC 6.1.1.9). Catalysed by valyl-tRNA synthetase: Strvi_7905.
  L-Aspartate => L-Aspartyl-tRNA(Asp). tRNA(Asp) + L-Aspartate + ATP <=> L-Aspartyl-tRNA(Asp) + Diphosphate + AMP (R05577, EC 6.1.1.12). Catalysed by aspartyl-tRNA synthetase: Strvi_0333.
  L-Glutamate => L-Glutamyl-tRNA(Glu). tRNA(Glu) + L-Glutamate + ATP <=> L-Glutamyl-tRNA(Glu) + Diphosphate + AMP (R05578, EC 6.1.1.17). Catalysed by glutamyl-tRNA synthetase: Strvi_1900.
  L-Serine => L-Seryl-tRNA(Sec). ATP + L-Serine + tRNA(Sec) <=> AMP + Diphosphate + L-Seryl-tRNA(Sec) (R08218, EC 6.1.1.11). Catalysed by seryl-tRNA synthetase: Strvi_9154.

## Other genes on the map
  Strvi_R0002: tRNA-Ala [K14218]
  Strvi_R0023: tRNA-Ala [K14218]
  Strvi_R0059: tRNA-Ala [K14218]
  Strvi_R0060: tRNA-Ala [K14218]
  Strvi_R0063: tRNA-Arg [K14219]
  Strvi_R0082: tRNA-Arg [K14219]
  Strvi_R0022: tRNA-Arg [K14219]
  Strvi_R0027: tRNA-Arg [K14219]
  Strvi_R0057: tRNA-Asn [K14220]
  Strvi_R0058: tRNA-Asn [K14220]
  Strvi_R0007: tRNA-Asp [K14221]
  Strvi_R0009: tRNA-Asp [K14221]
  Strvi_R0041: tRNA-Cys [K14222]
  Strvi_R0069: tRNA-Cys [K14222]
  Strvi_R0024: tRNA-Gln [K14223]
  Strvi_R0028: tRNA-Gln [K14223]
  Strvi_R0031: tRNA-Gln [K14223]
  Strvi_R0010: tRNA-Glu [K14224]
  Strvi_R0029: tRNA-Glu [K14224]
  Strvi_R0032: tRNA-Glu [K14224]
  Strvi_R0030: tRNA-Glu [K14224]
  Strvi_R0004: tRNA-Gly [K14225]
  Strvi_R0005: tRNA-Gly [K14225]
  Strvi_R0006: tRNA-Gly [K14225]
  Strvi_R0042: tRNA-Gly [K14225]
  Strvi_R0062: tRNA-Gly [K14225]
  Strvi_R0064: tRNA-His [K14226]
  Strvi_R0001: tRNA-Ile [K14227]
  Strvi_R0074: tRNA-Leu [K14228]
  Strvi_R0003: tRNA-Leu [K14228]
  Strvi_R0037: tRNA-Leu [K14228]
  Strvi_R0049: tRNA-Leu [K14228]
  Strvi_R0053: tRNA-Leu [K14228]
  Strvi_R0068: tRNA-Leu [K14228]
  Strvi_R0011: tRNA-Lys [K14229]
  Strvi_R0065: tRNA-Lys [K14229]
  Strvi_R0067: tRNA-Lys [K14229]
  Strvi_R0066: tRNA-Lys [K14229]
  Strvi_R0020: tRNA-Met [K14230]
  Strvi_R0025: tRNA-Met [K14230]
  Strvi_R0026: tRNA-Met [K14230]
  Strvi_R0081: tRNA-Met [K14230]
  Strvi_R0056: tRNA-Met [K14230]
  Strvi_R0008: tRNA-Phe [K14231]
  Strvi_R0048: tRNA-Pro [K14232]
  Strvi_R0061: tRNA-Pro [K14232]
  Strvi_R0077: tRNA-Pro [K14232]
  Strvi_R0079: tRNA-Ser [K14233]
  Strvi_R0080: tRNA-Ser [K14233]
  Strvi_R0083: tRNA-Ser [K14233]
  Strvi_R0084: tRNA-Ser [K14233]
  Strvi_R0075: tRNA-Thr [K14234]
  Strvi_R0019: tRNA-Thr [K14234]
  Strvi_R0036: tRNA-Thr [K14234]
  Strvi_R0076: tRNA-Thr [K14234]
  Strvi_R0021: tRNA-Trp [K14235]
  Strvi_R0018: tRNA-Tyr [K14236]
  Strvi_R0038: tRNA-Val [K14237]
  Strvi_R0040: tRNA-Val [K14237]
  Strvi_R0039: tRNA-Val [K14237]
  Strvi_R0043: tRNA-Val [K14237]
  Strvi_R0044: tRNA-Val [K14237]
  Strvi_R0055: tRNA-Val [K14237]
